MapMan bin: Multi-process regulation > phosphatidylinositol and inositol phosphate system > biosynthesis > phosphatidylinositol kinase activities > phosphatidylinositol 4-kinase activities > phosphatidylinositol 4-kinase (PI4K-gamma)
Species: Zea mays
Database: MapMan bin assignment (PLAZA 5.0)
Identifier: 27.5.1.4.2.3
Parent bin: Multi-process regulation > phosphatidylinositol and inositol phosphate system > biosynthesis > phosphatidylinositol kinase activities > phosphatidylinositol 4-kinase activities

Genes assigned to this bin (9):
- LOC100274207 (uncharacterized LOC100274207)
- LOC103647517 (phosphatidylinositol 4-kinase gamma 7)
- LOC103634663 (phosphatidylinositol 4-kinase gamma 1)
- LOC103650003 (phosphatidylinositol 4-kinase gamma 1)
- LOC100285439 (phosphatidylinositol 3- and 4-kinase family protein)
- LOC103635424 (phosphatidylinositol 4-kinase gamma 4)
- LOC103632899 (phosphatidylinositol 4-kinase gamma 7-like)
- LOC100280670 (phosphatidylinositol 3- and 4-kinase family protein)
- LOC103638274 (phosphatidylinositol 4-kinase gamma 5)
